A KEGG organism pathway
Organism: Yersinia similis (Prokaryotes > Bacteria > Enterobacteria > Yersinia)
The steps and any description are KEGG's general ones. This genome's genes are matched to them by orthology.

Reaction sequence 1:
Step 1: L-Glutamate => L-Glutamyl 5-phosphate. ATP + L-Glutamate <=> ADP + L-Glutamyl 5-phosphate (R00239, EC 2.7.2.11). Catalysed by glutamate 5-kinase: BF17_12925.
Step 2: L-Glutamyl 5-phosphate => L-Glutamate 5-semialdehyde. L-Glutamate 5-semialdehyde + Orthophosphate + NADP+ <=> L-Glutamyl 5-phosphate + NADPH + H+ (R03313, EC 1.2.1.41). Catalysed by glutamate-5-semialdehyde dehydrogenase: BF17_12930.
Step 3: L-Glutamate 5-semialdehyde <=> (S)-1-Pyrroline-5-carboxylate. L-Glutamate 5-semialdehyde <=> (S)-1-Pyrroline-5-carboxylate + H2O (R03314). Non-enzymatic.
Step 4: (S)-1-Pyrroline-5-carboxylate <=> L-Proline. L-Proline + NADP+ <=> (S)-1-Pyrroline-5-carboxylate + NADPH + H+ (R01251, EC 1.5.1.2). Catalysed by pyrroline-5-carboxylate reductase: BF17_02370.

Reaction sequence 2:
Step 1: L-Proline => (S)-1-Pyrroline-5-carboxylate. L-Proline + Quinone <=> (S)-1-Pyrroline-5-carboxylate + Hydroquinone (R01253, EC 1.5.5.2). Catalysed by RHH-type transcriptional regulator, proline utilization regulon repressor / proline dehydrogenase / delta 1-pyrroline-5-carboxylate dehydrogenase: putA (BF17_17885).
Step 2: (S)-1-Pyrroline-5-carboxylate <=> L-Glutamate 5-semialdehyde. L-Glutamate 5-semialdehyde <=> (S)-1-Pyrroline-5-carboxylate + H2O (R03314). Non-enzymatic.
Step 3: L-Glutamate 5-semialdehyde => L-Glutamate. L-Glutamate 5-semialdehyde + NADP+ + H2O <=> L-Glutamate + NADPH + H+ (R13148, EC 1.2.1.88). Catalysed by RHH-type transcriptional regulator, proline utilization regulon repressor / proline dehydrogenase / delta 1-pyrroline-5-carboxylate dehydrogenase: putA.

Reaction sequence 3 (genes listed for only part of it):
Step 1: L-Arginine => N2-Succinyl-L-arginine. Succinyl-CoA + L-Arginine <=> CoA + N2-Succinyl-L-arginine (R00832, EC 2.3.1.109). Catalysed by arginine N-succinyltransferase: BF17_18630.
Step 2: N2-Succinyl-L-arginine => N2-Succinyl-L-ornithine. N2-Succinyl-L-arginine + 2 H2O <=> N2-Succinyl-L-ornithine + CO2 + 2 Ammonia (R04189, EC 3.5.3.23). Catalysed by succinylarginine dihydrolase: BF17_18645.
Step 3: N2-Succinyl-L-ornithine => N-Succinyl-L-glutamate 5-semialdehyde. N2-Succinyl-L-ornithine + 2-Oxoglutarate <=> N-Succinyl-L-glutamate 5-semialdehyde + L-Glutamate (R04217, EC 2.6.1.81). Catalysed by succinylornithine aminotransferase: BF17_18625.
Step 4: N-Succinyl-L-glutamate 5-semialdehyde => N-Succinyl-L-glutamate. Reaction R05049. No gene is listed for this step.
Step 5: N-Succinyl-L-glutamate => L-Glutamate. N-Succinyl-L-glutamate + H2O <=> L-Glutamate + Succinate (R00411, EC 3.5.1.96). Catalysed by succinylglutamate desuccinylase: BF17_18650.

Reaction sequence 4 (genes listed for only part of it):
Step 1: L-Arginine => Agmatine. L-Arginine <=> Agmatine + CO2 (R00566, EC 4.1.1.19). Catalysed by arginine decarboxylase: BF17_15140; arginine decarboxylase: BF17_02310.
Step 2: Agmatine => Putrescine. Reaction R01157. No gene is listed for this step.
Step 3: New starting compound: S-Adenosyl-L-methionine => S-Adenosylmethioninamine. S-Adenosyl-L-methionine + H+ <=> S-Adenosylmethioninamine + CO2 (R00178, EC 4.1.1.50). Catalysed by S-adenosylmethionine decarboxylase: BF17_11880.
Step 4: S-Adenosylmethioninamine + Putrescine => Spermidine. S-Adenosylmethioninamine + Putrescine <=> 5'-Methylthioadenosine + Spermidine (R01920, EC 2.5.1.16). Catalysed by spermidine synthase: BF17_11885.

Further reactions:
- (S)-1-Pyrroline-5-carboxylate <=> L-Proline. L-Proline + NAD+ <=> (S)-1-Pyrroline-5-carboxylate + NADH + H+ (R01248, EC 1.5.1.2). Catalysed by pyrroline-5-carboxylate reductase: BF17_02370.
- L-Ornithine => Putrescine. L-Ornithine <=> Putrescine + CO2 (R00670, EC 4.1.1.17). Catalysed by ornithine decarboxylase: BF17_02460.
- Agmatine => N-Carbamoylputrescine. Agmatine + H2O <=> N-Carbamoylputrescine + Ammonia (R01416, EC 3.5.3.12). Catalysed by agmatine deiminase: BF17_02355.
- N-Carbamoylputrescine => Putrescine. N-Carbamoylputrescine + H2O <=> Putrescine + CO2 + Ammonia (R01152, EC 3.5.1.53). Catalysed by N-carbamoylputrescine amidase: BF17_02350.
- Creatinine => N-Methylhydantoin. Creatinine + H2O <=> N-Methylhydantoin + Ammonia (R02922, EC 3.5.4.21). Catalysed by cytosine/creatinine deaminase: BF17_06480.
- L-Glutamate 5-semialdehyde => L-Glutamate. L-Glutamate 5-semialdehyde + NAD+ + H2O <=> L-Glutamate + NADH + H+ (R00245, EC 1.2.1.88). Catalysed by RHH-type transcriptional regulator, proline utilization regulon repressor / proline dehydrogenase / delta 1-pyrroline-5-carboxylate dehydrogenase: putA.
- (S)-1-Pyrroline-5-carboxylate => L-Glutamate. (S)-1-Pyrroline-5-carboxylate + NAD+ + 2 H2O <=> L-Glutamate + NADH + H+ (R00707, EC 1.2.1.88). Catalysed by RHH-type transcriptional regulator, proline utilization regulon repressor / proline dehydrogenase / delta 1-pyrroline-5-carboxylate dehydrogenase: putA.
- L-1-Pyrroline-3-hydroxy-5-carboxylate => Hydroxyproline. Hydroxyproline + NAD+ <=> L-1-Pyrroline-3-hydroxy-5-carboxylate + NADH + H+ (R03291, EC 1.5.1.2). Catalysed by pyrroline-5-carboxylate reductase: BF17_02370.
- L-1-Pyrroline-3-hydroxy-5-carboxylate => Hydroxyproline. Hydroxyproline + NADP+ <=> L-1-Pyrroline-3-hydroxy-5-carboxylate + NADPH + H+ (R03293, EC 1.5.1.2). Catalysed by pyrroline-5-carboxylate reductase: BF17_02370.
- L-4-Hydroxyglutamate semialdehyde => L-erythro-4-Hydroxyglutamate. L-erythro-4-Hydroxyglutamate + NADH + H+ <=> L-4-Hydroxyglutamate semialdehyde + NAD+ + H2O (R05051, EC 1.2.1.88). Catalysed by RHH-type transcriptional regulator, proline utilization regulon repressor / proline dehydrogenase / delta 1-pyrroline-5-carboxylate dehydrogenase: putA.
- L-erythro-4-Hydroxyglutamate => (4R)-4-Hydroxy-2-oxoglutarate. L-erythro-4-Hydroxyglutamate + 2-Oxoglutarate <=> (4R)-4-Hydroxy-2-oxoglutarate + L-Glutamate (R05052, EC 2.6.1.1). Catalysed by aspartate aminotransferase: BF17_16285.
- L-1-Pyrroline-3-hydroxy-5-carboxylate => L-erythro-4-Hydroxyglutamate. L-1-Pyrroline-3-hydroxy-5-carboxylate + NAD+ + 2 H2O <=> L-erythro-4-Hydroxyglutamate + NADH + H+ (R04444, EC 1.2.1.88). Catalysed by RHH-type transcriptional regulator, proline utilization regulon repressor / proline dehydrogenase / delta 1-pyrroline-5-carboxylate dehydrogenase: putA.
- L-1-Pyrroline-3-hydroxy-5-carboxylate => L-erythro-4-Hydroxyglutamate. L-1-Pyrroline-3-hydroxy-5-carboxylate + NADP+ + 2 H2O <=> L-erythro-4-Hydroxyglutamate + NADPH + H+ (R04445, EC 1.2.1.88). Catalysed by RHH-type transcriptional regulator, proline utilization regulon repressor / proline dehydrogenase / delta 1-pyrroline-5-carboxylate dehydrogenase: putA.
- Peptide => L-Proline. Peptide + H2O <=> L-Proline + Peptide (R00135, EC 3.4.11.5). Catalysed by proline iminopeptidase: BF17_17530.

Name of this pathway: Arginine and proline metabolism - Yersinia similis
KEGG pathway ysi00330
Class: Metabolism > Amino acid metabolism

Modules complete in this genome:
- Proline biosynthesis, glutamate => proline (M00015)
- Proline degradation, proline => glutamate (M00970)
